Photosynthesis > photophosphorylation > cytochrome b6/f complex
Oryza brachyantha, MapMan bin assignment (PLAZA 5.0)

Identifier: 1.1.2
Parent bin: Photosynthesis > photophosphorylation
Child terms with annotated genes: Photosynthesis > photophosphorylation > cytochrome b6/f complex > Rieske iron-sulfur component PetC (1); Photosynthesis > photophosphorylation > cytochrome b6/f complex > component PetM/VII (1); Photosynthesis > photophosphorylation > cytochrome b6/f complex > assembly (12)

Photosynthesis > photophosphorylation > cytochrome b6/f complex > Rieske iron-sulfur component PetC (1):
- LOC102722030 (cytochrome b6-f complex iron-sulfur subunit, chloroplastic)

Photosynthesis > photophosphorylation > cytochrome b6/f complex > component PetM/VII (1):
LOC102711791

Photosynthesis > photophosphorylation > cytochrome b6/f complex > assembly (12):
- LOC102713340 (thioredoxin-like protein HCF164, chloroplastic)
- OB11G21970
- OB0083G10010
- LOC102716174 (uncharacterized LOC102716174)
- LOC102721626 (uncharacterized LOC102721626)
- OB03G42560
- OB04G34590
- OB01G54280
- LOC102718042 (cytochrome c-type biogenesis ccda-like chloroplastic protein 1)
- OB0290G10010
- OB11G12040
- LOC102719805 (protein COFACTOR ASSEMBLY OF COMPLEX C SUBUNIT B CCB2, chloroplastic)
